Organism: Pedobacter westerhofensis. Proteins placed by automatic annotation (unreviewed entries).

Sub-pathway: L-serine from 3-phospho-D-glycerate
Step 2 of 3: phosphoserine transaminase (EC 2.6.1.52). Genes: serC (SAMN06265348_12315, A0A521FVI4)
  O-phospho-L-serine + 2-oxoglutarate = 3-phosphooxypyruvate + L-glutamate [RHEA:14329]
  4-(phosphooxy)-L-threonine + 2-oxoglutarate = (R)-3-hydroxy-2-oxo-4-phosphooxybutanoate + L-glutamate [RHEA:16573]

Pathway: L-serine biosynthesis (amino-acid biosynthesis) in Pedobacter westerhofensis.
